RNA degradation - Fictibacillus phosphorivorans
KEGG pathway fpn03018
Organism: Fictibacillus phosphorivorans (Prokaryotes > Bacteria > Bacilli > Fictibacillus)
Derived from the reference map by orthology, which does not show that the pathway is active here.
Class: Genetic Information Processing > Folding, sorting and degradation

Genes
* eno (ABE65_017165): phosphopyruvate hydratase [K01689; EC 4.2.1.11]
* ABE65_008880: polyribonucleotide nucleotidyltransferase [K00962; EC 2.7.7.8]
* ABE65_017130: ribonuclease R [K12573; EC 3.1.13.1]
* ABE65_009310: DEAD/DEAH box helicase [K05592; EC 5.6.2.7]
* ABE65_020765: hypothetical protein [K05592; EC 5.6.2.7]
* ABE65_001840: ATP-dependent DNA helicase RecQ [K03654; EC 5.6.2.4]
* ABE65_013275: hypothetical protein [K03654; EC 5.6.2.4]
* ABE65_020220: transcription termination factor Rho [K03628]
* ABE65_009020: ribonuclease Y [K18682; EC 3.1.-.-]
* ABE65_007810: ribonuclease J [K12574; EC 3.1.-.-]
* ABE65_008930: Zn-dependent hydrolase [K12574; EC 3.1.-.-]
* ABE65_015515: ATP-dependent 6-phosphofructokinase [K00850; EC 2.7.1.11]
* dnaK (ABE65_014445): molecular chaperone DnaK [K04043]
* groEL (ABE65_002815): molecular chaperone GroEL [K04077; EC 5.6.1.7]
* ABE65_009080: RNA chaperone Hfq [K03666]
